Pathway: C5-Branched dibasic acid metabolism - Pseudoclavibacter triregionum
KEGG pathway psev00660
Organism: Pseudoclavibacter triregionum (Prokaryotes > Bacteria > Actinomycetota > Pseudoclavibacter)
Derived from the reference map by orthology, which does not show that the pathway is active here.
Class: Metabolism > Carbohydrate metabolism

## Isoleucine biosynthesis, pyruvate => 2-oxobutanoate (module M00535, partly present)
1) Pyruvate => (R)-2-Methylmalate. Reaction R07399. No gene is listed for this step.
2) (R)-2-Methylmalate <=> 2-Methylmaleate. (R)-2-Methylmalate <=> 2-Methylmaleate + H2O (R03896, EC 4.2.1.35). Catalysed by 3-isopropylmalate/(R)-2-methylmalate dehydratase large subunit: leuC (USB125703_01181); 3-isopropylmalate/(R)-2-methylmalate dehydratase small subunit: leuD (USB125703_01182).
3) 2-Methylmaleate <=> D-erythro-3-Methylmalate. 2-Methylmaleate + H2O <=> D-erythro-3-Methylmalate (R03898, EC 4.2.1.35). Catalysed by 3-isopropylmalate/(R)-2-methylmalate dehydratase large subunit: leuC; 3-isopropylmalate/(R)-2-methylmalate dehydratase small subunit: leuD.
4) D-erythro-3-Methylmalate <=> 2-Oxobutanoate. 2-Oxobutanoate + CO2 + NADH + H+ <=> D-erythro-3-Methylmalate + NAD+ (R00994, EC 1.1.1.85). Catalysed by 3-isopropylmalate dehydrogenase: leuB (USB125703_01134).

## Further reactions
* Pyruvate => (S)-2-Acetolactate. (S)-2-Acetolactate + CO2 <=> 2 Pyruvate (R00226, EC 2.2.1.6). Catalysed by acetolactate synthase I/II/III large subunit: ilvB1 (USB125703_01125), ilvG (USB125703_01700); acetolactate synthase I/III small subunit: ilvH (USB125703_01126).
* Itaconate <=> Itaconyl-CoA. ATP + Itaconate + CoA <=> ADP + Orthophosphate + Itaconyl-CoA (R02404, EC 6.2.1.5). Catalysed by succinyl-CoA synthetase alpha subunit: sucD (USB125703_00352); succinyl-CoA synthetase beta subunit: sucC (USB125703_00353).
